Organism: Rattus norvegicus (translated from human by orthology)
Evidence: text mining, prediction, high-throughput screens or automatic expansion of pathway diagrams; not curated as such by hand

Text-mined or predicted regulation:
1. Transcription factors without a cited paper, each regulates transcription of [this gene product]: A0A8I5ZMQ8, E2f4, Foxa1, Spi1, Tfap2c [PAZAR, DoRothEA confidence D]

Target: Col4a4
Identifier: A0A0G2K742